# Proteasome - Streptomyces mobaraensis
KEGG pathway smob03050
Organism: Streptomyces mobaraensis (Prokaryotes > Bacteria > Actinomycetota > Streptomyces)
Derived from the reference map by orthology, which does not show that the pathway is active here.
Only part of this genome's gene assignments is listed here.
Class: Genetic Information Processing > Folding, sorting and degradation

[Genes]
prcA (J7W19_05915): proteasome subunit alpha [K03432; EC 3.4.25.1]
prcB (J7W19_05920): proteasome subunit beta [K03433; EC 3.4.25.1]
arc (J7W19_05940): proteasome-associated ATPase [K13527]
